Glyoxylate and dicarboxylate metabolism - Geomonas diazotrophica
KEGG pathway gnt00630
Organism: Geomonas diazotrophica (Prokaryotes > Bacteria > Thermodesulfobacteriota > Geomonas)
Derived from the reference map by orthology, which does not show that the pathway is active here.
Class: Metabolism > Carbohydrate metabolism

[Glyoxylate cycle (module M00012, partly present)]
1) Acetyl-CoA + Oxaloacetate <=> Citrate. Citrate + CoA <=> Acetyl-CoA + H2O + Oxaloacetate (R00351, EC 2.3.3.1). Catalysed by citrate synthase: KP003_11425.
2) Citrate <=> cis-Aconitate. Citrate <=> cis-Aconitate + H2O (R01325, EC 4.2.1.3). Catalysed by aconitate hydratase 2 / 2-methylisocitrate dehydratase: acnB (KP003_13105); aconitate hydratase A / 2-methylisocitrate dehydratase: acnA (KP003_09230), KP003_09675.
3) cis-Aconitate <=> Isocitrate. Isocitrate <=> cis-Aconitate + H2O (R01900, EC 4.2.1.3). Catalysed by aconitate hydratase 2 / 2-methylisocitrate dehydratase: acnB; aconitate hydratase A / 2-methylisocitrate dehydratase: acnA, KP003_09675.
4) Isocitrate => Glyoxylate. Reaction R00479. No gene is listed for this step.
5) Acetyl-CoA + Glyoxylate => (S)-Malate. Reaction R00472 or R00473 then R10612. No gene is listed for this step.
6) (S)-Malate <=> Oxaloacetate. (S)-Malate + NAD+ <=> Oxaloacetate + NADH + H+ (R00342, EC 1.1.1.37). Catalysed by malate dehydrogenase: mdh (KP003_05760).

[Propanoyl-CoA metabolism, propanoyl-CoA => succinyl-CoA (module M00741, partly present)]
1) Propanoyl-CoA => (S)-Methylmalonyl-CoA. Reaction R01859. No gene is listed for this step.
2) (S)-Methylmalonyl-CoA => (R)-Methylmalonyl-CoA. (R)-Methylmalonyl-CoA <=> (S)-Methylmalonyl-CoA (R02765, EC 5.1.99.1). Catalysed by methylmalonyl-CoA/ethylmalonyl-CoA epimerase: mce (KP003_01695).
3) (R)-Methylmalonyl-CoA <=> Succinyl-CoA (R00833, EC 5.4.99.2). Catalysed by methylmalonyl-CoA mutase, N-terminal domain: KP003_01700; methylmalonyl-CoA mutase, C-terminal domain: KP003_06755.

[Further reactions]
Acetyl-CoA => Acetoacetyl-CoA. 2 Acetyl-CoA <=> CoA + Acetoacetyl-CoA (R00238, EC 2.3.1.9). Catalysed by acetyl-CoA C-acetyltransferase: KP003_12455.
(2S)-Ethylmalonyl-CoA <=> (2R)-Ethylmalonyl-CoA (R09979, EC 5.1.99.1). Catalysed by methylmalonyl-CoA/ethylmalonyl-CoA epimerase: mce.
2-Phosphoglycolate => Glycolate. 2-Phosphoglycolate + H2O <=> Glycolate + Orthophosphate (R01334, EC 3.1.3.18). Catalysed by phosphoglycolate phosphatase: KP003_02745.
Glycolate + Oxygen <=> Glyoxylate + Hydrogen peroxide (R00475, EC 1.1.3.15). Catalysed by glycolate dehydrogenase FAD-linked subunit: KP003_01725, KP003_05730; glycolate dehydrogenase iron-sulfur subunit: KP003_01720, KP003_05735.
Glycine => L-Serine. 5,10-Methylenetetrahydrofolate + Glycine + H2O <=> Tetrahydrofolate + L-Serine (R00945, EC 2.1.2.1). Catalysed by glycine hydroxymethyltransferase: KP003_04840.
Hydroxypyruvate => D-Glycerate. D-Glycerate + NAD+ <=> Hydroxypyruvate + NADH + H+ (R01388, EC 1.1.1.29). Catalysed by glycerate dehydrogenase: KP003_00205, KP003_11440.
Glycine => Ammonia. Glycine + Tetrahydrofolate + NAD+ <=> 5,10-Methylenetetrahydrofolate + Ammonia + CO2 + NADH + H+ (R01221, EC 1.4.1.27). Catalysed by glycine cleavage system P protein (glycine dehydrogenase) subunit 1: gcvPA (KP003_00825); glycine cleavage system P protein (glycine dehydrogenase) subunit 2: gcvPB (KP003_00830); dihydrolipoyl dehydrogenase: lpdA (KP003_02460); glycine cleavage system T protein (aminomethyltransferase): gcvT (KP003_00815); glycine cleavage system H protein: gcvH (KP003_00820), gcvH (KP003_11835).
Formate <=> CO2. Formate + NAD+ <=> H+ + CO2 + NADH (R00519, EC 1.17.1.9). Catalysed by formate dehydrogenase major subunit: fdnG (KP003_09720); formate dehydrogenase iron-sulfur subunit: KP003_09715.
Glycolate => Glyoxylate. Glycolate + Acceptor <=> Glyoxylate + Reduced acceptor (R00476, EC 1.1.99.14). Catalysed by glycolate dehydrogenase FAD-linked subunit: KP003_01725, KP003_05730; glycolate dehydrogenase iron-sulfur subunit: KP003_01720, KP003_05735.
Glycolate <=> Glyoxylate. Glycolate + NAD+ <=> Glyoxylate + NADH + H+ (R00717, EC 1.1.1.29). Catalysed by glycerate dehydrogenase: KP003_00205, KP003_11440.
L-Glutamate => L-Glutamine. ATP + L-Glutamate + Ammonia <=> ADP + Orthophosphate + L-Glutamine (R00253, EC 6.3.1.2). Catalysed by glutamine synthetase: KP003_04955, glnA (KP003_04965).
D-Glycerate => 2-Phospho-D-glycerate. D-Glycerate + ATP <=> 2-Phospho-D-glycerate + ADP (R08572, EC 2.7.1.165). Catalysed by glycerate 2-kinase: KP003_17400.
Acetate => Acetyl-CoA. ATP + Acetate + CoA <=> AMP + Diphosphate + Acetyl-CoA (R00235, EC 6.2.1.1). Catalysed by acetyl-CoA synthetase: KP003_16380.
N-Formylderivatives => Formate. L-Formylkynurenine + H2O <=> Formate + L-Kynurenine (R01959, EC 3.5.1.9). Catalysed by arylformamidase: KP003_17130.

[Modules complete in this genome]
Glycine cleavage system (M00621)
